TRNA-queuosine biosynthesis in Moraxella cuniculi DSM 21768

Class: tRNA modification. Proteins placed by automatic annotation (unreviewed entries).

Member: tRNA-guanosine(34) preQ1 transglycosylase (EC 2.4.2.29). Genes: tgt (SAMN02745664_12017, A0A1N7FZB3)
  7-aminomethyl-7-carbaguanine + guanosine(34) in tRNA = 7-aminomethyl-7-carbaguanosine(34) in tRNA + guanine [RHEA:24104]
Member: S-adenosylmethionine:tRNA ribosyltransferase-isomerase (EC 2.4.99.17). Genes: queA (SAMN02745664_12018, A0A1N7FYY0)
  7-aminomethyl-7-carbaguanosine(34) in tRNA + S-adenosyl-L-methionine = epoxyqueuosine(34) in tRNA + adenine + L-methionine + 2 H(+) [RHEA:32155]
Member: epoxyqueuosine reductase (EC 1.17.99.6). Genes: queG (SAMN02745664_11277, A0A1N7FFL1)
  epoxyqueuosine(34) in tRNA + AH2 = queuosine(34) in tRNA + A + H2O [RHEA:32159]
